MapMan bin: Protein homeostasis > ubiquitin-proteasome system > membrane-associated protein degradation > inner nuclear membrane-associated protein degradation (INMAD) > substrate-to-CDC48 bridging factor (PUX3/4/5)
Species: Arabidopsis thaliana
Database: MapMan bin assignment (MapMan store resource 532)
Identifier: 19.2.4.5.1
Parent bin: Protein homeostasis > ubiquitin-proteasome system > membrane-associated protein degradation > inner nuclear membrane-associated protein degradation (INMAD)

Genes assigned to this bin (4):
AT3G21660, PUX3, PUX4, PUX5
